# Lipopolysaccharide biosynthesis - Mariprofundus ferrinatatus
KEGG pathway mfn00540
Organism: Mariprofundus ferrinatatus (Prokaryotes > Bacteria > other Pseudomonadota > Mariprofundus)
Derived from the reference map by orthology, which does not show that the pathway is active here.
Class: Metabolism > Glycan biosynthesis and metabolism

Lipopolysaccharide (LPS) is the major component of the outer membrane of Gram-negative bacteria consisting of three domains: a hydrophobic anchor called lipid A, a non-repeating core oligosaccharide (OS) and a repetitive glycan polymer called O-antigen or O-polysaccharide (O-PS). The enzymes for the biosynthesis of lipid A are well conserved among Gram-negative bacterial species. The core OS connecting lipid A with O-antigen is divided into inner and outer parts. Five core types, K-12 and R1-R4, are identified in Escherichia coli, with the common inner part composed of Kdo (ketodeoxyoctulosonic acid) and Hep (heptose) residues and the outer part made of various sugar residues. O-antigen is the most variable part used for serotyping of pathogenic Escherichia coli, where about 170 types are known. All three domains are involved in toxicity, pathogenicity, antimicrobial resistance and other activities.

KDO2-lipid A biosynthesis, Raetz pathway, LpxL-LpxM type (module M00060, partly present)
1) UDP-N-acetyl-alpha-D-glucosamine => UDP-3-O-(3-hydroxytetradecanoyl)-N-acetylglucosamine. (3R)-3-Hydroxytetradecanoyl-[acyl-carrier protein] + UDP-N-acetyl-alpha-D-glucosamine <=> Acyl-carrier protein + UDP-3-O-(3-hydroxytetradecanoyl)-N-acetylglucosamine (R04567, EC 2.3.1.129). Catalysed by UDP-N-acetylglucosamine acyltransferase: Ga0123462_1471.
2) UDP-3-O-(3-hydroxytetradecanoyl)-N-acetylglucosamine => UDP-3-O-(3-hydroxytetradecanoyl)-D-glucosamine. UDP-3-O-(3-hydroxytetradecanoyl)-N-acetylglucosamine + H2O <=> UDP-3-O-(3-hydroxytetradecanoyl)-D-glucosamine + Acetate (R04587, EC 3.5.1.108). Catalysed by UDP-3-O-[3-hydroxymyristoyl] N-acetylglucosamine deacetylase: Ga0123462_1838.
3) UDP-3-O-(3-hydroxytetradecanoyl)-D-glucosamine => UDP-2,3-bis(3-hydroxytetradecanoyl)glucosamine. UDP-3-O-(3-hydroxytetradecanoyl)-D-glucosamine + (3R)-3-Hydroxytetradecanoyl-[acyl-carrier protein] <=> UDP-2,3-bis(3-hydroxytetradecanoyl)glucosamine + Acyl-carrier protein (R04550, EC 2.3.1.191). Catalysed by UDP-3-O-[3-hydroxymyristoyl] glucosamine N-acyltransferase: Ga0123462_1473.
4) UDP-2,3-bis(3-hydroxytetradecanoyl)glucosamine => Lipid X. UDP-2,3-bis(3-hydroxytetradecanoyl)glucosamine + H2O <=> UMP + Lipid X (R04549, EC 3.6.1.54). Catalysed by UDP-2,3-diacylglucosamine hydrolase: Ga0123462_1470.
5) UDP-2,3-bis(3-hydroxytetradecanoyl)glucosamine + Lipid X => Lipid A disaccharide. UDP-2,3-bis(3-hydroxytetradecanoyl)glucosamine + Lipid X <=> UDP + Lipid A disaccharide (R04606, EC 2.4.1.182). Catalysed by lipid-A-disaccharide synthase: Ga0123462_1469.
6) Lipid A disaccharide => 2,3,2'3'-Tetrakis(3-hydroxytetradecanoyl)-D-glucosaminyl-1,6-beta-D-glucosamine 1,4'-bisphosphate. ATP + Lipid A disaccharide <=> ADP + 2,3,2'3'-Tetrakis(3-hydroxytetradecanoyl)-D-glucosaminyl-1,6-beta-D-glucosamine 1,4'-bisphosphate (R04657, EC 2.7.1.130). Catalysed by tetraacyldisaccharide 4'-kinase: Ga0123462_1044.
7) 2,3,2'3'-Tetrakis(3-hydroxytetradecanoyl)-D-glucosaminyl-1,6-beta-D-glucosamine 1,4'-bisphosphate => 3-Deoxy-D-manno-octulosonyl-lipid IV(A). 2,3,2'3'-Tetrakis(3-hydroxytetradecanoyl)-D-glucosaminyl-1,6-beta-D-glucosamine 1,4'-bisphosphate + CMP-3-deoxy-D-manno-octulosonate <=> 3-Deoxy-D-manno-octulosonyl-lipid IV(A) + CMP (R04658, EC 2.4.99.12). Catalysed by 3-deoxy-D-manno-octulosonic-acid transferase: Ga0123462_1611.
8) 3-Deoxy-D-manno-octulosonyl-lipid IV(A) => KDO2-lipid IVA. 3-Deoxy-D-manno-octulosonyl-lipid IV(A) + CMP-3-deoxy-D-manno-octulosonate <=> KDO2-lipid IVA + CMP (R05074, EC 2.4.99.13). Catalysed by 3-deoxy-D-manno-octulosonic-acid transferase: Ga0123462_1611.
9) KDO2-lipid IVA => Lauroyl-KDO2-lipid IV(A). Dodecanoyl-[acyl-carrier protein] + KDO2-lipid IVA <=> Lauroyl-KDO2-lipid IV(A) + Acyl-carrier protein (R05146, EC 2.3.1.241). Catalysed by Kdo2-lipid IVA lauroyltransferase/acyltransferase: Ga0123462_1178.
10) Lauroyl-KDO2-lipid IV(A) => KDO2-lipid A. Reaction R05075. No gene is listed for this step.

Further reactions
  Octadecanoyl-[acyl-carrier protein] + H. pylori KDO2-lipid IVA <=> Stearoyl-KDO2-lipid IVA + Acyl-carrier protein (R12193, EC 2.3.1.-). Catalysed by Kdo2-lipid IVA lauroyltransferase/acyltransferase: Ga0123462_1178.
  3-Deoxy-D-manno-octulosonyl-lipid IV(A) + CMP-3-deoxy-D-manno-octulosonate <=> Di[3-deoxy-D-manno-octulosonyl]-lipid IV(A) + CMP (R06285, EC 2.4.99.13). Catalysed by 3-deoxy-D-manno-octulosonic-acid transferase: Ga0123462_1611.

Other genes on the map
  Ga0123462_1181: heptosyltransferase-1 [K02841; EC 2.4.99.23]
  Ga0123462_1180: heptosyltransferase-2 [K02843; EC 2.4.99.24]

Compounds on the reference map, across all species
UDP-N-acetyl-alpha-D-glucosamine; Acyl-carrier protein; 3-Deoxy-D-manno-octulosonate; Octadecanoyl-[acyl-carrier protein]; CMP-3-deoxy-D-manno-octulosonate; UDP-2,3-bis(3-hydroxytetradecanoyl)glucosamine; UDP-3-O-(3-hydroxytetradecanoyl)-N-acetylglucosamine; Lipid X; 2,3,2'3'-Tetrakis(3-hydroxytetradecanoyl)-D-glucosaminyl-1,6-beta-D-glucosamine 1,4'-bisphosphate; Lipid A disaccharide; Dodecanoyl-[acyl-carrier protein]; Tetradecanoyl-[acp]; UDP-3-O-(3-hydroxytetradecanoyl)-D-glucosamine; 3-Deoxy-D-manno-octulosonyl-lipid IV(A); KDO2-lipid IVA; KDO2-lipid A; Lauroyl-KDO2-lipid IV(A); ADP-L-glycero-beta-D-manno-heptose; Undecaprenyl phosphate alpha-L-Ara4N; 4-O-Phospho-alpha-Kdo-(2->6)-lipid IVA; Lipid IIA; alpha-Kdo-(2->4)-alpha-Kdo-(2->6)-[4-P-L-Ara4N]-lipid A; (9Z)-Hexadec-9-enoyl-KDO2-lipid IV(A); KDO2-lipid A 1-diphosphate; PEtN-KDO2-lipid A; KDO2-lipid A 1-(2-aminoethyl diphosphate); KDO2-lipid A 1,4'-bis(2-aminoethyl diphosphate); Lipid IVB; Deacyl-lipid IVB; Deacyl-lipid IVA; H. pylori KDO2-lipid A; Palmitoleoyl-myristoyl-KDO2-lipid A; 3'-O-Deacylated KDO2-lipid A; C16-KDO2-lipid A; 1-Dephospho-KDO2-lipid A; 1-PEtN-KDO2-lipid A; 1-PEtN-KDO-lipid A; 4'-Dephosphorylated 1-PEtN-KDO-lipid A; H. pylori KDO-lipid A; Stearoyl-KDO2-lipid IVA; Lipid IIB; (S)-2-Hydroxymyristate-modified lipid A; H. pylori KDO2-lipid IVA

Related pathways
  Amino sugar and nucleotide sugar metabolism; Biosynthesis of various nucleotide sugars
